Trehalose biosynthesis in Hymenobacter metallicola

Class: Glycan biosynthesis. Proteins placed by automatic annotation (unreviewed entries).

Member: alpha,alpha-trehalose-phosphate synthase (UDP-forming) (EC 2.4.1.15). Genes: E5K02_02055 (A0A4Z0QHW1), E5K02_08100 (A0A4Z0QK56)
  D-glucose 6-phosphate + UDP-alpha-D-glucose = alpha,alpha-trehalose 6-phosphate + UDP + H(+) [RHEA:18889]
